DNA replication in Prolemur simus

Class: Genetic information processing. Proteins placed by automatic annotation (unreviewed entries).

Member: ribonucleoside-diphosphate reductase (EC 1.17.4.1). Genes: RRM1 (A0A8C8ZNC7)
  a 2'-deoxyribonucleoside 5'-diphosphate + [thioredoxin]-disulfide + H2O = a ribonucleoside 5'-diphosphate + [thioredoxin]-dithiol [RHEA:23252]
